MapMan bin: Vesicle trafficking > ER export trafficking > vesicle tethering > TRAPP-I tethering complex > component TRAPPC4/TRS23
Species: Lupinus albus
Database: MapMan bin assignment (PLAZA 5.0)
Identifier: 22.1.3.1.4
Parent bin: Vesicle trafficking > ER export trafficking > vesicle tethering > TRAPP-I tethering complex

Genes assigned to this bin (1):
- Lalb_Chr18g0054271
